Terpenoid backbone biosynthesis in Cardiobacterium valvarum F0432
Subsystem of AGORA2 Cardiobacterium valvarum F0432, a genome-scale metabolic model of Cardiobacterium valvarum F0432, version 2.01. It holds 12 reactions and 3 genes.

1. 1-deoxy-D-xylulose 5-phosphate synthase (DXPS), EC 4.1.3.37
   Glyceraldehyde 3-phosphate + H+ + Pyruvate -> CO2 + 1-deoxy-D-xylulose 5-phosphate  (cytosol)
   MetaNetX MNXR55306

2. 1-deoxy-D-xylulose reductoisomerase (DXPRIi), EC 1.1.1.267
   1-deoxy-D-xylulose 5-phosphate + H+ + NADPH -> 2-C-methyl-D-erythritol 4-phosphate + NADP+  (cytosol)

3. 2-C-methyl-D-erythritol 4-phosphate cytidylyltransferase (MEPCT), EC 2.7.7.60
   2-C-methyl-D-erythritol 4-phosphate + CTP + H+ -> 4-(cytidine 5-diphospho)-2-C-methyl-D-erythritol + Diphosphate  (cytosol)
   MetaNetX MNXR69431

4. 4-(cytidine 5-diphospho)-2-C-methyl-D-erythritol kinase (CDPMEK), EC 2.7.1.148
   4-(cytidine 5-diphospho)-2-C-methyl-D-erythritol + ATP -> 2-phospho-4-(cytidine 5-diphospho)-2-C-methyl-D-erythritol + ADP + H+  (cytosol)
   MetaNetX MNXR1102

5. 2-C-methyl-D-erythritol 2,4-cyclodiphosphate synthase (MECDPS), EC 4.6.1.12
   2-phospho-4-(cytidine 5-diphospho)-2-C-methyl-D-erythritol -> 2-C-methyl-D-erythritol 2,4-cyclodiphosphate + CMP  (cytosol)
   MetaNetX MNXR3474

6. 2C-methyl-D-erythritol 2,4 cyclodiphosphate dehydratase (MECDPDH2), EC 1.17.7.1
   2-C-methyl-D-erythritol 2,4-cyclodiphosphate + NADH -> 1-hydroxy-2-methyl-2-(E)-butenyl 4-diphosphate + H2O + NAD+  (cytosol)
   MetaNetX MNXR55700

7. 1-hydroxy-2-methyl-2-(E)-butenyl 4-diphosphate reductase (dmpp) (DMPPS), EC 1.17.1.2
   1-hydroxy-2-methyl-2-(E)-butenyl 4-diphosphate + H+ + NADH -> Dimethylallyl diphosphate + H2O + NAD+  (cytosol)
   MetaNetX MNXR68731

8. geranylgeranyltranstransferase (GGTT), EC 2.5.1.81
   2-trans,6-trans,10-trans-geranylgeranyl diphosphate(3-) + Isopentenyl diphosphate -> all-trans-Pentaprenyl diphosphate + Diphosphate  (cytosol)
   Genes: HMPREF9080_RS09405
   MetaNetX MNXR71442

9. trans-pentaprenyltranstransferase (PPTT), EC 2.5.1.90
   Isopentenyl diphosphate + all-trans-Pentaprenyl diphosphate -> all-trans-Hexaprenyl diphosphate + Diphosphate  (cytosol)
   Genes: HMPREF9080_RS09405
   MetaNetX MNXR74519

10. trans-hexaprenyltranstransferase (HEXTT), EC 2.5.1.30
   all-trans-Hexaprenyl diphosphate + Isopentenyl diphosphate -> all-trans-Heptaprenyl diphosphate + Diphosphate  (cytosol)
   Genes: HMPREF9080_RS09405
   MetaNetX MNXR69238

11. all-trans-Heptaprenyltransferase (HETT), EC 2.5.1.90
   all-trans-Heptaprenyl diphosphate + Isopentenyl diphosphate -> all-trans-Octaprenyl diphosphate + Diphosphate  (cytosol)
   Genes: HMPREF9080_RS09405
   MetaNetX MNXR74518

12. solanesyl-diphosphate:4-hydroxybenzoate nonaprenyltransferase (SDPNPT)
   4-hydroxybenzoate + all-trans-Nonaprenyl diphosphate; solanesyl diphosphate <-> Nonaprenyl-4-hydroxybenzoate + Diphosphate  (cytosol)
   Genes: HMPREF9080_RS02465 or HMPREF9080_RS06390